EMBL GEMs Clostridium felsineum DSM 794: Anaplerotic Reactions
Organism: Clostridium felsineum DSM 794
3 reactions and 4 genes.
The model file names no subsystems; reactions are grouped by the subsystem or pathway that their identifiers have in BiGG, VMH, KEGG or MetaCyc, so a group may be only a fragment of its pathway.

1. Malic enzyme (NAD) (ME1), EC 1.1.1.39
   L-Malate + NAD+ => CO2 + NADH + Pyruvate  (cytosol)
   Genes: WP_077894082.1

2. Inorganic diphosphatase (PPA), EC 3.6.1.1
   H2O + Diphosphate => H+ + 2 Phosphate  (cytosol)
   Genes: WP_077832713.1 or WP_077893861.1 or WP_077893982.1

3. Inorganic triphosphatase (PPA2), EC 3.6.1.25
   H2O + Inorganic triphosphate => H+ + Phosphate + Diphosphate  (cytosol)
   Genes: WP_077893861.1 or WP_077893982.1

Genes: WP_077894082.1, WP_077832713.1, WP_077893861.1, WP_077893982.1